A KEGG organism pathway
Organism: Solanum dulcamara (climbing nightshade) (Eukaryotes > Plants > Eudicots > Nightshade family)
Genes are placed on KEGG's reference pathway by orthology. The organism may not use every step.

Genes
  129881143: chlorophyll a-b binding protein 6A, chloroplastic [K08907]
  129870396: photosystem I chlorophyll a/b-binding protein 6, chloroplastic [K08908]
  129875937: chlorophyll a-b binding protein 7, chloroplastic [K08908]
  129870055: chlorophyll a-b binding protein 8, chloroplastic-like [K08909]
  129875876: chlorophyll a-b binding protein 8, chloroplastic [K08909]
  129901163: chlorophyll a-b binding protein 4, chloroplastic-like [K08910]
  129894419: chlorophyll a-b binding protein 4, chloroplastic [K08910]
  129893483: photosystem I chlorophyll a/b-binding protein 5, chloroplastic [K08911]
  129889360: chlorophyll a-b binding protein 3C, chloroplastic-like [K08912]
  129894944: chlorophyll a-b binding protein 3C, chloroplastic-like [K08912]
  129894945: chlorophyll a-b binding protein 3C, chloroplastic [K08912]
  129895088: chlorophyll a-b binding protein 40, chloroplastic [K08912]
  129874460: chlorophyll a-b binding protein 1B, chloroplastic-like [K08912]
  129874514: chlorophyll a-b binding protein 1C, chloroplastic-like [K08912]
  129874515: chlorophyll a-b binding protein 1C, chloroplastic-like [K08912]
  129875254: chlorophyll a-b binding protein 1C, chloroplastic [K08912]
  129875255: chlorophyll a-b binding protein 1B, chloroplastic-like [K08912]
  129891955: chlorophyll a-b binding protein 4, chloroplastic [K08913]
  129871155: chlorophyll a-b binding protein 5, chloroplastic [K08913]
  129871551: chlorophyll a-b binding protein 13, chloroplastic [K08914]
  129882381: chlorophyll a-b binding protein CP29.1, chloroplastic [K08915]
  129901100: chlorophyll a-b binding protein CP26, chloroplastic [K08916]
  129885778: chlorophyll a-b binding protein CP24 10A, chloroplastic [K08917]
  129885779: chlorophyll a-b binding protein CP24 10B, chloroplastic [K08917]
  129902863: chlorophyll a-b binding protein 7, chloroplastic [K14172]

The pathway described above: Photosynthesis - antenna proteins - Solanum dulcamara (climbing nightshade)
KEGG pathway sdul00196
Class: Metabolism > Energy metabolism

The chlorophyll-binding subunits of photosystems I and II are internal antenna light-harvesting proteins of oxygenic photosynthesis. The antenna proteins that exist in phycobilisomes in cyanobacteria and light-harvesting chlorophyll protein complexes in green plants act as peripheral antenna systems, enabling more efficient absorption of light energy.
